Target: MSH4
Organism: Homo sapiens
Evidence: text mining, prediction, high-throughput screens or automatic expansion of pathway diagrams; not curated as such by hand
Identifier: O15457
Protein name: MutS protein homolog 4

Text-mined or predicted regulation:
- SRY (Sex-determining region Y protein) induces transcription of MSH4 [GEREDB; PMID 11553915]
- TP53 (Cellular tumor antigen p53) regulates transcription of MSH4 [PAZAR, DoRothEA confidence D; PMID 21394211]
- Transcription factors without a cited paper, each regulates transcription of MSH4: BCL3, SMARCA4 [ENCODE-proximal]; CEBPA, CTCF [PAZAR, DoRothEA confidence D]